One subsystem of EMBL GEMs Virgibacillus soli PL205, a genome-scale metabolic model of Virgibacillus soli PL205: 3 reactions and 5 genes.
The model file names no subsystems; reactions are grouped by the subsystem or pathway that their identifiers have in BiGG, VMH, KEGG or MetaCyc, so a group may be only a fragment of its pathway.

1. Beta-glucosidase, EC 3.2.1.74
   H2O + Cellobiose => 2 D-Glucose  (cytosol)
   Genes: WP_057983810.1 or WP_057984905.1

2. Beta-glucoside kinase
   ATP + H2O + Cellobiose => ADP + D-Glucose 6-phosphate + D-Glucose + H+  (cytosol)
   Genes: WP_057983816.1

3. Alpha glucosidase, EC 3.2.1.20
   H2O + Maltose => 2 D-Glucose  (cytosol)
   Genes: WP_057981554.1 or WP_057988749.1

Subsystem: Starch and sucrose metabolism